Organism: Rhodovulum steppense. Proteins placed by automatic annotation (unreviewed entries).

Sub-pathway: L-homocysteine from O-succinyl-L-homoserine
Step 1 of 1. Genes: metZ (EV216_101118, A0A4R1Z386)
  O-succinyl-L-homoserine + hydrogen sulfide = L-homocysteine + succinate [RHEA:27826]

Sub-pathway: L-homoserine from L-aspartate
Step 1 of 3: aspartate kinase (EC 2.7.2.4). Genes: EV216_101145 (A0A4V2R5D3)
  L-aspartate + ATP = 4-phospho-L-aspartate + ADP [RHEA:23776]
Step 2 of 3: aspartate-semialdehyde dehydrogenase (EC 1.2.1.11). Genes: asd (EV216_10292, A0A4R1Z1Q7)
  L-aspartate 4-semialdehyde + phosphate + NADP(+) = 4-phospho-L-aspartate + NADPH + H(+) [RHEA:24284]

Sub-pathway: L-methionine from L-homocysteine (MetH route)
Step 1 of 1: methionine synthase (EC 2.1.1.13). Genes: EV216_101163 (A0A4R1Z393)
  (6S)-5-methyl-5,6,7,8-tetrahydrofolate + L-homocysteine = (6S)-5,6,7,8-tetrahydrofolate + L-methionine [RHEA:11172]

Sub-pathway: O-acetyl-L-homoserine from L-homoserine
Step 1 of 1: homoserine O-acetyltransferase (EC 2.3.1.31). Genes: metAA (EV216_13032, A0A4R1YK87)
  L-homoserine + acetyl-CoA = O-acetyl-L-homoserine + CoA [RHEA:13701]

Not placed at a step:
Other members. Genes: EV216_101100 (A0A4R1Z347)

Pathway: L-methionine biosynthesis via de novo pathway (amino-acid biosynthesis) in Rhodovulum steppense.
